A KEGG organism pathway
Organism: Pedobacter cryoconitis (Prokaryotes > Bacteria > Bacteroidota > Pedobacter)
Genes are placed on KEGG's reference pathway by orthology. The organism may not use every step.

Reaction sequence 1 (genes listed for only part of it)
1) Hydroxyproline <=> cis-4-Hydroxy-D-proline (R03296, EC 5.1.1.8). Catalysed by 4-hydroxyproline epimerase: AY601_2802.
2) cis-4-Hydroxy-D-proline => 1-Pyrroline-4-hydroxy-2-carboxylate. Reaction R11428. No gene is listed for this step.
3) 1-Pyrroline-4-hydroxy-2-carboxylate => 2,5-Dioxopentanoate. 1-Pyrroline-4-hydroxy-2-carboxylate + H2O <=> 2,5-Dioxopentanoate + Ammonia (R02280, EC 3.5.4.22). Catalysed by 1-pyrroline-4-hydroxy-2-carboxylate deaminase: AY601_2804.
4) 2,5-Dioxopentanoate => 2-Oxoglutarate. 2,5-Dioxopentanoate + NADP+ + H2O <=> 2-Oxoglutarate + NADPH + H+ (R00264, EC 1.2.1.26). Catalysed by 2,5-dioxopentanoate dehydrogenase: AY601_2803.

Further reactions
* L-Alanine <=> D-Alanine (R00401, EC 5.1.1.1). Catalysed by Alr-MurF fusion protein: AY601_0302.
* D-Alanine => D-Alanyl-D-alanine. ATP + 2 D-Alanine <=> ADP + Orthophosphate + D-Alanyl-D-alanine (R01150, EC 6.3.2.4). Catalysed by D-alanine-D-alanine ligase: AY601_1744.
* D-Glutamate => UDP-N-acetylmuramoyl-L-alanyl-D-glutamate. ATP + UDP-N-acetylmuramoyl-L-alanine + D-Glutamate <=> ADP + Orthophosphate + UDP-N-acetylmuramoyl-L-alanyl-D-glutamate (R02783, EC 6.3.2.9). Catalysed by UDP-N-acetylmuramoylalanine--D-glutamate ligase: AY601_0028.
* N-Acetyl-D-glutamate <=> N-Acetyl-L-glutamate (R13097, EC 5.1.1.25). Catalysed by L-Ala-D/L-Glu epimerase / N-acetyl-D-glutamate racemase: AY601_4028.
* L-Glutamate <=> D-Glutamate (R00260, EC 5.1.1.3). Catalysed by glutamate racemase: AY601_3366.
* D-Phenylalanine => Phenylpyruvate. D-Phenylalanine + H2O + Quinone <=> Phenylpyruvate + Ammonia + Hydroquinone (R01374, EC 1.4.5.1). Catalysed by D-amino-acid dehydrogenase: AY601_2801.
* LL-2,6-Diaminoheptanedioate <=> meso-2,6-Diaminoheptanedioate (R02735, EC 5.1.1.7). Catalysed by diaminopimelate epimerase: AY601_3913.
* meso-2,6-Diaminoheptanedioate => L-Lysine. meso-2,6-Diaminoheptanedioate <=> L-Lysine + CO2 (R00451, EC 4.1.1.20). Catalysed by diaminopimelate decarboxylase: AY601_2268.

The pathway described above: D-Amino acid metabolism - Pedobacter cryoconitis
KEGG pathway pcm00470
Class: Metabolism > Metabolism of other amino acids
